MapMan bin: Lipid metabolism > glycerolipid metabolism > phosphatidate biosynthesis > endoplasmic reticulum phosphatidate biosynthesis > lysophosphatidate acyltransferase (LPAT)
Species: Manihot esculenta
Database: MapMan bin assignment (MapMan store resource 540)
Identifier: 5.2.1.2.4
Parent bin: Lipid metabolism > glycerolipid metabolism > phosphatidate biosynthesis > endoplasmic reticulum phosphatidate biosynthesis

Genes assigned to this bin (6):
LOC110606362, manes.06g165400, LOC110614480, LOC110622983, LOC110621013, LOC110601899
